Tryptophan metabolism - Luteibacter aegosomatis
KEGG pathway laeg00380
Organism: Luteibacter aegosomatis (Prokaryotes > Bacteria > other Gammaproteobacteria > Luteibacter)
Derived from the reference map by orthology, which does not show that the pathway is active here.
Only part of this genome's gene assignments is listed here.
Class: Metabolism > Amino acid metabolism

[Reactions]
* L-Tryptophan => L-Formylkynurenine. L-Tryptophan + Oxygen <=> L-Formylkynurenine (R00678, EC 1.13.11.11). Catalysed by tryptophan 2,3-dioxygenase: L2Y94_03800.
* 3-Hydroxy-L-kynurenine => 3-Hydroxyanthranilate. 3-Hydroxy-L-kynurenine + H2O <=> 3-Hydroxyanthranilate + L-Alanine (R02668, EC 3.7.1.3). Catalysed by kynureninase: kynU (L2Y94_07585).
* 2-Aminomuconate semialdehyde => 2-Aminomuconate. 2-Aminomuconate semialdehyde + NAD+ + H2O <=> 2-Aminomuconate + H+ + NADH (R03889, EC 1.2.1.32). Catalysed by aminomuconate-semialdehyde/2-hydroxymuconate-6-semialdehyde dehydrogenase: L2Y94_07345.
* 3-Hydroxyanthranilate => Cinnavalininate. 2 3-Hydroxyanthranilate + 4 Oxygen <=> Cinnavalininate + 2 Superoxide + 2 Hydrogen peroxide + 2 H+ (R02670, EC 1.11.1.21, 1.11.1.6). Catalysed by catalase: L2Y94_00300; catalase-peroxidase: katG (L2Y94_18200).
* Indole-3-acetaldehyde => Indole-3-acetate. Indole-3-acetaldehyde + NAD+ + H2O <=> Indole-3-acetate + NADH + H+ (R02678, EC 1.2.1.3). Catalysed by aldehyde dehydrogenase (NAD+): L2Y94_07195.
* (Indol-3-yl)acetamide => Indole-3-acetate. (Indol-3-yl)acetamide + H2O <=> Indole-3-acetate + Ammonia (R03096, EC 3.5.1.4). Catalysed by amidase: L2Y94_08395.
* L-Formylkynurenine => Formylanthranilate. L-Formylkynurenine + H2O <=> Formylanthranilate + L-Alanine (R03936, EC 3.7.1.3). Catalysed by kynureninase: kynU.
* L-Kynurenine => Anthranilate. L-Kynurenine + H2O <=> Anthranilate + L-Alanine (R00987, EC 3.7.1.3). Catalysed by kynureninase: kynU.
* 2-Oxoadipate => Glutaryl-CoA. 2-Oxoadipate + CoA + NAD+ <=> Glutaryl-CoA + CO2 + NADH + H+ (R01933, EC 1.2.1.-). Catalysed by dihydrolipoyl dehydrogenase: lpdA (L2Y94_03085), lpdA (L2Y94_13875); 2-oxoglutarate dehydrogenase E2 component (dihydrolipoamide succinyltransferase): odhB (L2Y94_13870).
* Crotonoyl-CoA => (S)-3-Hydroxybutanoyl-CoA. (S)-3-Hydroxybutanoyl-CoA <=> Crotonoyl-CoA + H2O (R03026, EC 4.2.1.17). Catalysed by 3-hydroxyacyl-CoA dehydrogenase / enoyl-CoA hydratase / 3-hydroxybutyryl-CoA epimerase: L2Y94_12825.
* (S)-3-Hydroxybutanoyl-CoA => Acetoacetyl-CoA. (S)-3-Hydroxybutanoyl-CoA + NAD+ <=> Acetoacetyl-CoA + NADH + H+ (R01975, EC 1.1.1.35). Catalysed by 3-hydroxyacyl-CoA dehydrogenase / enoyl-CoA hydratase / 3-hydroxybutyryl-CoA epimerase: L2Y94_12825.
* Acetoacetyl-CoA => Acetyl-CoA. 2 Acetyl-CoA <=> CoA + Acetoacetyl-CoA (R00238, EC 2.3.1.9). Catalysed by acetyl-CoA C-acetyltransferase: L2Y94_07065, L2Y94_20210.
* 5-Hydroxyindoleacetaldehyde => 5-Hydroxyindoleacetate. 5-Hydroxyindoleacetaldehyde + NAD+ + H2O <=> 5-Hydroxyindoleacetate + H+ + NADH (R04903, EC 1.2.1.3). Catalysed by aldehyde dehydrogenase (NAD+): L2Y94_07195.
